# Folate transport and metabolism - Shewanella psychropiezotolerans
KEGG pathway spsh04981
Organism: Shewanella psychropiezotolerans (Prokaryotes > Bacteria > other Gammaproteobacteria > Shewanella)
Genes are placed on KEGG's reference pathway by orthology. The organism may not use every step.
Only part of this genome's gene assignments is listed here.
Class: Organismal Systems > Digestive system

Genes:
  folA (FM037_22995): type 3 dihydrofolate reductase [K00287; EC 1.5.1.3]
  metH (FM037_04865): methionine synthase [K00548; EC 2.1.1.13]
  FM037_21725: thymidylate synthase [K00560; EC 2.1.1.45]
  FM037_07430: serine hydroxymethyltransferase [K00600; EC 2.1.2.1]
  FM037_12660: serine hydroxymethyltransferase [K00600; EC 2.1.2.1]
  FM037_12690: serine hydroxymethyltransferase [K00600; EC 2.1.2.1]
  FM037_23205: 5-formyltetrahydrofolate cyclo-ligase [K01934; EC 6.3.3.2]
